Organism: Aeromonas hydrophila subsp. hydrophila ATCC 7966. Proteins placed by automatic annotation (unreviewed entries).

Member: 3-deoxy-8-phosphooctulonate synthase (EC 2.5.1.55). Genes: kdsA (AHA_3145, A0KMZ4)
  D-arabinose 5-phosphate + phosphoenolpyruvate + H2O = 3-deoxy-alpha-D-manno-2-octulosonate-8-phosphate + phosphate [RHEA:14053]
Member: Kdo2-lipid IVA acyltransferase (EC 2.3.1.241). Genes: htrB (AHA_3768, A0KPL5)
  an alpha-Kdo-(2->4)-alpha-Kdo-(2->6)-lipid IVA + a fatty acyl-[ACP] = an alpha-Kdo-(2->4)-alpha-Kdo-(2->6)-(acyl)-lipid IVA + holo-[ACP] [RHEA:69396]
Member: acyl-Kdo2-lipid IVA acyltransferase (EC 2.3.1.243). Genes: msbB (AHA_2101, A0KK30), lpxM (AHA_2102, A0KK31)
  an alpha-Kdo-(2->4)-alpha-Kdo-(2->6)-(acyl)-lipid IVA + a fatty acyl-[ACP] = an alpha-Kdo-(2->4)-alpha-Kdo-(2->6)-lipid A + holo-[ACP] [RHEA:69400]

Pathway: lipopolysaccharide biosynthesis (bacterial outer membrane biogenesis) in Aeromonas hydrophila subsp. hydrophila ATCC 7966.
